Glutathione metabolism in Equus caballus
Subsystem of Path2Models BMID000000140317, a genome-scale metabolic model of Equus caballus. It holds 26 reactions and 52 genes.
The model assigns no subsystems; reactions are grouped by the KEGG pathway of their KEGG reaction, so a group may be only a fragment of its pathway. Arrows are two-way because the pipeline did not curate directions.

1. D-glucose-6-phosphate:NADP+ 1-oxidoreductase, EC 1.1.1.49
   H(+) + 6-O-phosphono-D-glucono-1,5-lactone + NADPH ⇌ NADP(+) + beta-D-glucose 6-phosphate(2-)  (intracellular)
   Genes: G6PD or H6PD

2. 6-phospho-D-gluconate:NADP+ 2-oxidoreductase (decarboxylating), EC 1.1.1.-, 1.1.1.44
   CO(2) + D-ribulose 5-phosphate(2-) + NADPH ⇌ 6-phosphonatooxy-D-gluconate + NADP(+)  (intracellular)
   Genes: PGD

3. Isocitrate:NADP+ oxidoreductase (decarboxylating), EC 1.1.1.42
   CO(2) + 2-oxoglutarate + NADPH ⇌ NADP(+) + isocitrate(3-)  (intracellular)
   Genes: IDH1 or IDH2 or IDH3B or IDH3G or IDH3A

4. glutathione:NADP+ oxidoreductase, EC 1.6.4.2, 1.8.1.7
   H(+) + glutathione disulfide(2-) + NADPH ⇌ NADP(+) + 2 glutathione  (intracellular)
   Genes: GSR

5. glutathione:hydrogen-peroxide oxidoreductase, EC 1.11.1.9
   hydrogen peroxide + 2 glutathione ⇌ glutathione disulfide(2-) + 2 H2O  (intracellular)
   Genes: GPX3 or GPX5 or GPX7 or GPX1 or GPX6 or GPX2

6. glutathione:protein-disulfide oxidoreductase, EC 1.8.4.2
   [protein]-disulfide + 2 glutathione ⇌ [protein]-dithiol + glutathione disulfide(2-)  (intracellular)
   Genes: TXNDC12

7. glutathione:insulin oxidoreductase, EC 1.8.4.2
   2 glutathione + Insulin ⇌ Reduced insulin + glutathione disulfide(2-)  (intracellular)
   Genes: TXNDC12

8. gamma-L-glutamyl-L-cysteine:glycine ligase (ADP-forming), EC 6.3.2.3
   H(+) + glutathione + ADP + phosphate ⇌ glycine + ATP + L-gamma-glutamyl-L-cysteinate(1-)  (intracellular)
   Genes: GSS

9. L-glutamate:L-cysteine gamma-ligase (ADP-forming), EC 6.3.2.2
   H(+) + L-gamma-glutamyl-L-cysteinate(1-) + ADP + phosphate ⇌ ATP + L-cysteine zwitterion + L-glutamate  (intracellular)
   Genes: GCLC or GCLM

10. L-cysteinylglycine dipeptidase, EC 3.4.11.1, 3.4.11.2, 3.4.11.23, 3.4.13.-, 3.4.13.18, 3.4.13.3
   H2O + L-cysteinylglycine ⇌ glycine + L-cysteine zwitterion  (intracellular)
   Genes: ANPEP or LAP3

11. (5-L-Glutamyl)-L-amino-acid 5-glutamyltransferase (cyclizing), EC 2.3.2.4
   L-cysteine zwitterion + 5-oxo-L-prolinate ⇌ L-gamma-glutamyl-L-cysteinate(1-)  (intracellular)
   Genes: GGCT

12. R04951, EC 3.4.11.1, 3.4.11.2, 3.4.11.23, 3.4.13.-
   H2O + R-S-Cysteinylglycine ⇌ S-alkyl-L-cysteine + glycine  (intracellular)
   Genes: ANPEP or LAP3

13. (5-Glutamyl)-peptide:amino-acid 5-glutamyltransferase, EC 2.3.2.2
   H2O + R-S-Glutathione ⇌ H(+) + R-S-Cysteinylglycine + L-glutamate  (intracellular)
   Genes: GGT1 or GGT5 or GGT7 or GGT6

14. glutathione gamma-glutamylaminopeptidase, EC 2.3.2.2, 3.4.11.4, 3.4.19.13
   H2O + glutathione ⇌ L-cysteinylglycine + L-glutamate  (intracellular)
   Genes: GGT1 or GGT5 or GGT7 or GGT6

15. glutathione:L-amino-acid 5-glutamyltransferase, EC 2.3.2.2
   H(+) + an L-amino acid + glutathione ⇌ 5-L-glutamyl amino acid + L-cysteinylglycine  (intracellular)
   Genes: GGT1 or GGT5 or GGT7 or GGT6

16. (5-L-Glutamyl)-L-amino-acid 5-glutamyltransferase (cyclizing), EC 2.3.2.4
   H(+) + an L-amino acid + 5-oxo-L-prolinate ⇌ 5-L-glutamyl amino acid  (intracellular)
   Genes: GGCT

17. 5-oxo-L-proline amidohydrolase (ATP-hydrolysing), EC 3.5.2.9
   2 H2O + ATP + 5-oxo-L-prolinate ⇌ H(+) + ADP + L-glutamate + phosphate  (intracellular)
   Genes: OPLAH

18. RX:glutathione R-transferase, EC 2.5.1.18
   hexyl group + R-S-Glutathione ⇌ glutathione + RX  (intracellular)
   Genes: LOC100050322 or LOC100053249 or GSTK1 or GSTA1 or LOC100056462 or LOC100056506 or GSTA4 or LOC100058290 or LOC100058329 or MGST3 or GSTP1 or LOC100061761 or GSTM3 or MGST1 or LOC100069318 or GSTO2 or GSTO1 or LOC100271875 or MGST2

19. trypanathione:NADP+ oxidoreductase, EC 1.8.1.12
   H(+) + trypanothione disulfide(1+) + NADPH ⇌ trypanothione(1+) + NADP(+)  (intracellular)
   Genes: RRM1 or RRM2B or RRM2

20. 2'-deoxyribonucleoside-diphosphate:trypanothione-disulfide 2'-oxidoreductase, EC 1.17.4.1
   H2O + 2'-deoxyribonucleoside diphosphate + trypanothione disulfide(1+) ⇌ trypanothione(1+) + ribonucleoside diphosphate  (intracellular)
   Genes: RRM1 or RRM2B or RRM2

21. trypanothione:hydroperoxide oxidoreductase, EC 1.11.1.15
   H2O + trypanothione disulfide(1+) + a primary alcohol ⇌ trypanothione(1+) + alkyl hydroperoxide  (intracellular)
   Genes: RRM1 or RRM2B or RRM2

22. 2'-deoxyribonucleoside-diphosphate:tryparedoxin-disulfide 2'-oxidoreductase, EC 1.17.4.1
   H2O + 2'-deoxyribonucleoside diphosphate + Tryparedoxin disulfide ⇌ ribonucleoside diphosphate + Tryparedoxin  (intracellular)
   Genes: RRM1 or RRM2B or RRM2

23. S-adenosylmethioninamine:spermidine 3-aminopropyltransferase, EC 2.5.1.16, 2.5.1.22
   H(+) + 5'-S-methyl-5'-thioadenosine + spermine(4+) ⇌ spermidine(3+) + S-adenosylmethioninaminium  (intracellular)
   Genes: SMS or SRM

24. S-adenosylmethioninamine:putrescine 3-aminopropyltransferase, EC 2.5.1.16
   H(+) + spermidine(3+) + 5'-S-methyl-5'-thioadenosine ⇌ putrescine + S-adenosylmethioninaminium  (intracellular)
   Genes: SRM

25. S-adenosylmethioninamine:cadaverine 3-aminopropyltransferase, EC 2.5.1.16
   H(+) + 5'-S-methyl-5'-thioadenosine + aminopropylcadaverine ⇌ S-adenosylmethioninaminium + cadaverine  (intracellular)
   Genes: SRM

26. L-ornithine carboxy-lyase (putrescine-forming), EC 4.1.1.17
   H(+) + L-ornithinium(1+) ⇌ putrescine + CO(2)  (intracellular)
   Genes: ODC1